A KEGG organism pathway
Organism: Arvicanthis niloticus (African grass rat) (Eukaryotes > Animals > Mammals > Rodents)
Derived from the reference map by orthology, which does not show that the pathway is active here.

[Interactions and regulation (reference wiring, genes placed by orthology)]
* Rspo1 group (Rspo1, Rspo2, Rspo3, Rspo4) is linked to Lgr4/Lgr5/Lgr6 (relation type not given).
* Rspo1 group inhibits Rnf43 and Znrf3.
* Znrf3 inhibits Fzd2 group (Fzd2, Fzd3, Fzd4, Fzd5, Fzd8, Fzd6, Fzd7, Fzd1, Fzd9, Fzd10).
* Fzd2 group acts indirectly on Dvl1/Dvl2/Dvl3.
* Dvl1/Dvl2/Dvl3 inhibits Gsk3b.
* Dvl1/Dvl2/Dvl3 binds Csnk2a1/Csnk2a2/Csnk2b.
* Gsk3b binds Frat1/Frat2/117696584 [FRAT1].
* Gsk3b inhibits Ctnnb1 by phosphorylation.
* Frat1/Frat2/117696584 [FRAT1] binds Dvl1/Dvl2/Dvl3.
* Ctnnb1 activates Tcf7 group (Tcf7, Tcf7l1, Tcf7l2, Lef1).
* Tcf7 group induces expression of Myc group (Myc, 117695826 [MYC], 117695848 [MYC], 117696009 [MYC], 143437312 [MYC], 143437314 [MYC]), Jun, Fosl1, Ccnd1/Ccnd2/Ccnd3, Ppard and Mmp7.
* Rnf43 inhibits Fzd2 group.
* Porcn activates Wnt2b group (Wnt2b, Wnt2, Wnt3a, Wnt3, Wnt4, Wnt5a, Wnt5b, Wnt6, Wnt7a, Wnt7b, Wnt8a, Wnt8b, Wnt9b, Wnt9a, Wnt10a, Wnt10b, Wnt11, Wnt16, Wnt1).
* Wnt2b group activates Fzd2 group and Lrp5/Lrp6.
* Lrp5/Lrp6 binds Fzd2 group.
* Cer1 inhibits Wnt2b group.
* Notum inhibits Wnt2b group.
* Sfrp1 group (Sfrp1, Sfrp2, Frzb, Sfrp4) inhibits Wnt2b group and Fzd2 group.
* Cxxc4 inhibits Dvl1/Dvl2/Dvl3.
* Prkacb/Prkaca binds Psen1.
* Prkacb/Prkaca inhibits Gsk3b.
* Prkacb/Prkaca phosphorylates Ctnnb1.
* Psen1 activates Ctnnb1.
* Csnk1a1 binds Axin1/Axin2 and Ctnnb1.
* Axin1/Axin2 binds Csnk1e, Dvl1/Dvl2/Dvl3, Gsk3b, Apc2/Apc and Ctnnb1.
* Apc2/Apc binds Ctnnb1 and Dvl1/Dvl2/Dvl3.
* Lzts2 inhibits Ctnnb1.
* Map3k7 phosphorylates Nlk.
* Nlk inhibits Tcf7 group by phosphorylation.
* Chd8 inhibits Ctnnb1.
* Ruvbl1 binds Tcf7 group and Ctnnb1.
* Smad4 activates Tcf7 group.
* Crebbp/Ep300 binds Tcf7 group.
* Wif1 inhibits Wnt2b group.
* Dkk1/Dkk2/Dkk4 inhibits Lrp5/Lrp6.
* Sost inhibits Lrp5/Lrp6.
* Bambi activates Lrp5/Lrp6 and Fzd2 group by binding.
* Bambi activates Dvl1/Dvl2/Dvl3.
* Apcdd1l/Apcdd1 inhibits Wnt2b group and Lrp5/Lrp6.
* Nkd1/Nkd2 activates Dvl1/Dvl2/Dvl3.
* Nkd1/Nkd2 inhibits Dvl1/Dvl2/Dvl3.
* Dvl1/Dvl2/Dvl3 acts indirectly on Rac1/Rac2/Rac3.
* Dvl1/Dvl2/Dvl3 binds Vangl1/Vangl2 and Prickle3 group (Prickle3, Prickle2, Prickle1, Prickle4).
* Prickle3 group binds Vangl1/Vangl2.
* Rac1/Rac2/Rac3 activates Mapk8/Mapk9.
* Senp2 inhibits Dvl1/Dvl2/Dvl3.
* Tp53 acts indirectly on Siah1.
* Siah1 binds Cacybp and Ctnnb1.
* Cacybp binds Skp1.
* Skp1 binds Tbl1xr1/117694145 [TBL1].
* Tbl1xr1/117694145 [TBL1] binds Apc2/Apc.
* Tbl1xr1/117694145 [TBL1] ubiquitinates Ctnnb1.
* Apc2/Apc binds Skp1.
* Btrc/Fbxw11 ubiquitinates Ctnnb1.
* Btrc/Fbxw11 binds Skp1.
* Skp1 binds Cul1.
* Cul1 binds Rbx1.
* Ctnnbip1 inhibits Ctnnb1.
* Mcc inhibits Ccar2.
* Ccar2 inhibits Sirt1.
* Sirt1 inhibits Ctnnb1.
* Sox17 inhibits Tcf7 group.
* Ctbp2/Ctbp1/117695532 [CTBP] inhibits Tcf7 group.
* Tle2 group (Tle2, Tle6, Tle3, Tle4, Tle1, Tle7) inhibits Tcf7 group.
* Ctnnd2 inhibits Tcf7 group.
* Rhoa/117715446 [RHOA] acts indirectly on Mapk8/Mapk9.
* Rhoa/117715446 [RHOA] dissociates from Daam1/Daam2.
* Rhoa/117715446 [RHOA] activates Rock2.
* Daam1/Daam2 binds Dvl1/Dvl2/Dvl3.
* Wnt11 activates Fzd2 group.
* Fzd2 group binds Gpc4, Ror1/Ror2 and Ryk.
* Invs binds Dvl1/Dvl2/Dvl3.
* Wnt5a/Wnt5b activates Fzd2 group.
* Fzd2 group acts indirectly on Plcb4 group (Plcb4, Plcb1, Plcb2, Plcb3).
* Plcb4 group is linked to Camk2g group (Camk2g, Camk2d, Camk2b, Camk2a), Ppp3cb group (Ppp3cb, Ppp3cc, Ppp3ca, Ppp3r2, Ppp3r1, 117701820 [PPP3R]) and Prkca/Prkcb/Prkcg via Calcium cation.
* Ppp3cb group dephosphorylates Nfatc1 group (Nfatc1, Nfatc2, Nfatc3, Nfatc4).

[Genes]
* Porcn (117694367): protein-serine O-palmitoleoyltransferase porcupine isoform X1 [K00181; EC 2.3.1.250]
* Wnt2b (117707808): protein Wnt-2b [K00182]
* Wnt2 (117720625): protein Wnt-2 [K00182]
* Wnt3a (117711043): protein Wnt-3a [K00312]
* Wnt3 (117711124): proto-oncogene Wnt-3 [K00312]
* Wnt4 (117708522): protein Wnt-4 [K00408]
* Wnt5a (117705984): protein Wnt-5a isoform X1 [K00444]
* Wnt5b (117714850): protein Wnt-5b isoform X1 [K00444]
* Wnt6 (117705525): protein Wnt-6 [K00445]
* Wnt7a (117715606): protein Wnt-7a [K00572]
* Wnt7b (117718736): protein Wnt-7b isoform X1 [K00572]
* Wnt8a (117719527): LOW QUALITY PROTEIN: protein Wnt-8a [K00714]
* Wnt8b (117723524): protein Wnt-8b [K00714]
* Wnt9b (117711739): protein Wnt-9b [K01064]
* Wnt9a (117711758): protein Wnt-9a [K01064]
* Wnt10a (117705409): protein Wnt-10a isoform X1 [K01357]
* Wnt10b (117719001): protein Wnt-10b [K01357]
* Wnt11 (117723911): protein Wnt-11 isoform X1 [K01384]
* Mmp7 (117699911): matrix metalloproteinase-7 (matrilysin, uterine) [K01397; EC 3.4.24.23]
* Mmp7 (143439699): matrilysin [K01397; EC 3.4.24.23]
* Wnt16 (117720614): protein Wnt-16 [K01558]
* Cer1 (117708187): cerberus 1 [K01645]
* Wif1 (117696131): WNT inhibitory factor 1 [K01691]
* Apc2 (117696137): adenomatous polyposis coli protein 2 isoform X1 [K02085]
* Apc (117719879): adenomatous polyposis coli protein isoform X1 [K02085]
* Apc2 (143435845): adenomatosis polyposis coli protein [K02085]
* Ctnnb1 (117693212): catenin beta-1 [K02105]
* Axin1 (117710223): axin-1 isoform X1 [K02157]
* Dkk1 (117696797): dickkopf 1/2/4 [K02165]
* Dkk2 (117707722): dickkopf 1/2/4 [K02165]
* Dkk4 (117722042): dickkopf 1/2/4 [K02165]
* Sfrp1 (117721412): secreted frizzled-related protein 1 [K02166]
* Sfrp2 (117707766): secreted frizzled-related protein 2 [K02176]
* Sfrp4 (117713462): secreted frizzled-related protein 4 [K02185]
* Fzd2 (117711178): frizzled-2 [K02235]
* Fzd3 (117706086): frizzled-3 [K02329]
* Dvl1 (117708963): segment polarity protein dishevelled homolog DVL-1 isoform X1 [K02353]
* Dvl2 (117711752): segment polarity protein dishevelled homolog DVL-2 [K02353]
* Dvl3 (117717957): segment polarity protein dishevelled homolog DVL-3 isoform X1 [K02353]
* Fzd4 (117722634): frizzled-4 [K02354]
* Fzd5 (117705098): frizzled-5 [K02375]
* Fzd8 (117714080): frizzled-8 [K02375]
* Fzd6 (117719203): frizzled-6 [K02376]
* Fzd7 (117706218): frizzled-7 [K02432]
* Fzd1 (117720668): frizzled-1 [K02432]
* Tcf7 (117710774): transcription factor 7 isoform X1 [K02620]
* Prkca (117709948): protein kinase C alpha type isoform X1 [K02677; EC 2.7.11.13]
* Fzd9 (117698106): frizzled-9 [K02842]
* Fzd10 (117698132): frizzled-10 [K02842]
* Fzd10 (143437826): frizzled-10 [K02842]
* Fzd9 (143437893): frizzled-9 [K02842]
* Lrp5 (117710726): low-density lipoprotein receptor-related protein 5 [K03068]
* Lrp6 (117715360): low-density lipoprotein receptor-related protein 6 [K03068]
* 117696584: proto-oncogene FRAT1-like [K03069]
* Frat1 (117698570): proto-oncogene FRAT1 [K03069]
* Gsk3b (117718295): glycogen synthase kinase-3 beta isoform X1 [K03083; EC 2.7.11.26]
* Skp1 (117710775): S-phase kinase-associated protein 1 [K03094]
* Frat2 (117698585): GSK-3-binding protein FRAT2 [K03096]
* Csnk2a1 (117703014): casein kinase II subunit alpha [K03097; EC 2.7.11.1]
* Csnk2a2 (117723131): casein kinase II subunit alpha' isoform X1 [K03097; EC 2.7.11.1]
* Csnk2b (117724357): casein kinase II subunit beta [K03115]
* Wnt1 (117719132): proto-oncogene Wnt-1 [K03209]
* Nkd1 (117723089): naked cuticle [K03213]
* Nkd2 (117723981): naked cuticle [K03213]
* Cxxc4 (117707526): CXXC-type zinc finger protein 4 [K03344]
* Senp2 (117717730): sentrin-specific protease 2 isoform X1 [K03345; EC 3.4.22.68]
* Cul1 (117720943): cullin-1 [K03347]
* Btrc (117705027): F-box/WD repeat-containing protein 1A isoform X5 [K03362]
* Fbxw11 (117710174): F-box/WD repeat-containing protein 11 isoform X1 [K03362]
* Rbx1 (117719097): E3 ubiquitin-protein ligase RBX1 [K03868; EC 2.3.2.32]
* Lgr5 (117696128): leucine-rich repeat-containing G-protein coupled receptor 5 [K04308]
* Lgr5 (143436199): leucine-rich repeat-containing G-protein coupled receptor 5 [K04308]
* Lgr4 (117703362): leucine-rich repeat-containing G-protein coupled receptor 4 [K04309]
* Prkacb (117706647): cAMP-dependent protein kinase catalytic subunit beta isoform X1 [K04345; EC 2.7.11.11]
* Prkaca (117723055): cAMP-dependent protein kinase catalytic subunit alpha isoform X2 [K04345; EC 2.7.11.11]
* Ppp3cb (117705132): serine/threonine-protein phosphatase 2B catalytic subunit beta isoform isoform X1 [K04348; EC 3.1.3.16]
* Ppp3cc (117705334): serine/threonine-protein phosphatase 2B catalytic subunit gamma isoform isoform X1 [K04348; EC 3.1.3.16]
* Ppp3ca (117706625): serine/threonine-protein phosphatase 2B catalytic subunit alpha isoform isoform X1 [K04348; EC 3.1.3.16]
* 117695826: Myc proto-oncogene protein [K04377]
* 117695848: Myc proto-oncogene protein [K04377]
* 117696009: myc proto-oncogene protein-like [K04377]
* Myc (117719150): myc proto-oncogene protein [K04377]
* 143437312: myc proto-oncogene protein-like [K04377]
* 143437314: myc proto-oncogene protein-like [K04377]
* Axin2 (117710764): axin-2 [K04385]
* Rac1 (117697870): ras-related C3 botulinum toxin substrate 1 isoform X1 [K04392]
* Rac1 (143438080): ras-related C3 botulinum toxin substrate 1 isoform X1 [K04392]
* Map3k7 (117698575): mitogen-activated protein kinase kinase kinase 7 isoform X1 [K04427; EC 2.7.11.25]
* Map3k7 (143438461): mitogen-activated protein kinase kinase kinase 7 isoform X1 [K04427; EC 2.7.11.25]
* Mapk8 (117705037): mitogen-activated protein kinase 8 isoform X1 [K04440; EC 2.7.11.24]
* Mapk9 (117709966): mitogen-activated protein kinase 9 isoform X1 [K04440; EC 2.7.11.24]
* Nfatc1 (117719854): nuclear factor of activated T-cells, cytoplasmic 1 isoform X1 [K04446]
* Jun (117709069): transcription factor AP-1 [K04448]
* Tp53 (117710574): cellular tumor antigen p53 [K04451]
* Nlk (117710510): serine/threonine-protein kinase NLK [K04468; EC 2.7.11.24]
* Tcf7l1 (117715247): transcription factor 7-like 1 isoform X1 [K04490]
* Tcf7l2 (117718257): transcription factor 7-like 2 isoform X1 [K04491]
* Lef1 (117706912): lymphoid enhancer-binding factor 1 isoform X1 [K04492]
* Ctnnbip1 (117709524): beta-catenin-interacting protein 1 (inhibitor of beta-catenin and Tcf-4) [K04493]
* Chd8 (117705100): chromodomain helicase DNA binding protein 8 [K04494; EC 5.6.2.-]
* Sox17 (143438659): transcription factor SOX-17 [K04495]
* Ctbp2 (117695071): C-terminal-binding protein 2 isoform X1 [K04496; EC 1.1.1.428]
* 117695532: LOW QUALITY PROTEIN: C-terminal-binding protein 2-like [K04496; EC 1.1.1.428]
* Ctbp1 (117712584): C-terminal-binding protein 1 isoform X1 [K04496; EC 1.1.1.428]
* Tle2 (117696159): transducin-like enhancer protein 2 isoform X1 [K04497]
* Tle6 (117696487): transducin-like enhancer protein 6 [K04497]
* Tle3 (117698948): transducin-like enhancer protein 3 isoform X1 [K04497]
* Tle4 (117706872): transducin-like enhancer protein 4 isoform X1 [K04497]
* Tle1 (117708611): transducin-like enhancer protein 1 isoform X1 [K04497]
* Tle7 (117723364): transducin-like enhancer protein 7 [K04497]
* Tle2 (143435769): groucho [K04497]
* Tle3 (143439286): groucho [K04497]
* Crebbp (117710697): CREB-binding protein isoform X1 [K04498; EC 2.3.1.48]
* Ep300 (117718741): histone acetyltransferase p300 isoform X1 [K04498; EC 2.3.1.48]
* Ruvbl1 (117715492): ruvB-like 1 [K04499; EC 5.6.2.4]
* Smad4 (117719590): mothers against decapentaplegic homolog 4 [K04501]
* Fosl1 (117722204): fos-related antigen 1 [K04502]
* Ccnd1 (117711496): G1/S-specific cyclin-D1 isoform X1 [K04503]
* Ppard (117724587): peroxisome proliferator-activated receptor delta [K04504]
* Psen1 (117697133): presenilin-1 [K04505; EC 3.4.23.-]
* Psen1 (143437001): presenilin 1 [K04505; EC 3.4.23.-]
* Siah1 (117723510): E3 ubiquitin-protein ligase SIAH1 isoform X1 [K04506; EC 2.3.2.27]
* Cacybp (117716369): calcyclin binding protein [K04507]
* 117694145: transducin (beta)-like 1 [K04508]
* Tbl1xr1 (117706873): transducin (beta)-like 1 [K04508]
* Vangl1 (117707274): vang-like [K04510]
* Vangl2 (117721461): vang-like [K04510]
* Prickle3 (117694642): prickle [K04511]
* Prickle2 (117715144): prickle [K04511]
* Prickle1 (117718731): prickle [K04511]
* Prickle4 (117722512): prickle [K04511]
* Daam1 (117697179): disheveled-associated activator of morphogenesis 1 isoform X1 [K04512]
* Daam2 (117722398): disheveled-associated activator of morphogenesis 2 isoform X1 [K04512]
* Daam1 (143437119): dishevelled associated activator of morphogenesis [K04512]
* 117715446: Ras homolog gene family, member A [K04513]
* Rhoa (117725075): transforming protein RhoA [K04513]
* Camk2g (117705311): calcium/calmodulin-dependent protein kinase type II subunit gamma isoform X1 [K04515; EC 2.7.11.17]
* Camk2d (117707719): calcium/calmodulin-dependent protein kinase type II subunit delta isoform X1 [K04515; EC 2.7.11.17]
* Camk2b (117713012): calcium/calmodulin-dependent protein kinase type II subunit beta isoform X1 [K04515; EC 2.7.11.17]
* Camk2a (117719604): calcium/calmodulin-dependent protein kinase type II subunit alpha isoform X1 [K04515; EC 2.7.11.17]
* Celsr1 (117719338): cadherin EGF LAG seven-pass G-type receptor 1 isoform X1 [K04600]
* Celsr2 (117706740): cadherin EGF LAG seven-pass G-type receptor 2 isoform X1 [K04601]
* Celsr3 (117693585): cadherin EGF LAG seven-pass G-type receptor 3 isoform X1 [K04602]
* Ror1 (117709567): inactive tyrosine-protein kinase transmembrane receptor ROR1 [K05122; EC 2.7.10.1]
* Ror2 (117714238): tyrosine-protein kinase transmembrane receptor ROR2 isoform X1 [K05123; EC 2.7.10.1]
* Ryk (117693511): tyrosine-protein kinase RYK isoform X1 [K05128; EC 2.7.10.1]
* Plcb4 (117703017): 1-phosphatidylinositol 4,5-bisphosphate phosphodiesterase beta-4 isoform X8 [K05858; EC 3.1.4.11]
* Plcb1 (117703351): LOW QUALITY PROTEIN: 1-phosphatidylinositol 4,5-bisphosphate phosphodiesterase beta-1 [K05858; EC 3.1.4.11]
* Plcb2 (117703529): 1-phosphatidylinositol 4,5-bisphosphate phosphodiesterase beta-2 isoform X2 [K05858; EC 3.1.4.11]
* Plcb3 (117712005): 1-phosphatidylinositol 4,5-bisphosphate phosphodiesterase beta-3 isoform X1 [K05858; EC 3.1.4.11]
* 117701820: serine/threonine-protein phosphatase 2B regulatory subunit [K06268]
* Ppp3r2 (117709539): calcineurin subunit B type 2 [K06268]
* Ppp3r1 (117712605): calcineurin subunit B type 1 [K06268]
* Rac2 (117718817): ras-related C3 botulinum toxin substrate 2 [K07860]
* Rac3 (117710799): ras-related C3 botulinum toxin substrate 3 [K07861]
* Gpc4 (117694586): glypican 4 [K08110]
* Lgr6 (117716272): leucine-rich repeat-containing G-protein coupled receptor 6 [K08399]
* Csnk1a1 (117719836): casein kinase I isoform X1 [K08957; EC 2.7.11.1]
* Csnk1e (117718618): casein kinase I isoform X2 [K08960; EC 2.7.11.1]
* Ccnd2 (117714829): G1/S-specific cyclin-D2 [K10151]
* Ccnd3 (117722295): G1/S-specific cyclin-D3 [K10152]
* Bambi (117713463): BMP and activin membrane-bound inhibitor [K10162]
* Sirt1 (117724644): NAD-dependent protein deacetylase sirtuin-1 [K11411; EC 2.3.1.286]
* Rnf43 (117710001): E3 ubiquitin-protein ligase RNF43 [K15694; EC 2.3.2.27]
* Znrf3 (117712973): E3 ubiquitin-protein ligase ZNRF3 [K16273; EC 2.3.2.27]
* Sost (117711307): sclerostin [K16834]
* Nfatc2 (117703908): nuclear factor of activated T-cells, cytoplasmic 2 isoform X1 [K17332]
* Nfatc3 (117723386): nuclear factor of activated T-cells, cytoplasmic 3 [K17333]
* Nfatc4 (117705266): nuclear factor of activated T-cells, cytoplasmic 4 [K17334]
* Rock2 (117716790): rho-associated protein kinase 2 [K17388; EC 2.7.11.39]
* Rspo1 (117708163): R-spondin 1 [K19471]
* Invs (117709230): inversin [K19626]
* Prkcb (117717067): protein kinase C beta type isoform X1 [K19662; EC 2.7.11.13]
* Prkcg (117701003): protein kinase C gamma type isoform X1 [K19663; EC 2.7.11.13]
* Prkcg (143440904): protein kinase C gamma type [K19663; EC 2.7.11.13]
* Notum (117712064): palmitoleoyl-protein carboxylesterase NOTUM isoform X2 [K19882; EC 3.1.1.98]
* Ankrd6 (143438453): ankyrin repeat domain-containing protein 6 [K21435]
* Ccn4 (117718986): CCN family member 4 isoform X1 [K22471]
* Rspo2 (117718455): R-spondin 2 [K23097]
* Rspo3 (143440974): R-spondin 3 [K23098]
* Rspo4 (117703825): R-spondin 4 [K23099]
* Cby1 (117719112): protein chibby 1 [K23402]
* Ctnnd2 (117723928): catenin delta-2 [K23491]
* Smad3 (117699022): mothers against decapentaplegic homolog 3 isoform X1 [K23605]
* Smad3 (143439397): mothers against decapentaplegic homolog 3 [K23605]
* Frzb (117704605): secreted frizzled-related protein 3 [K25481]
* Ccdc88c (143436867): protein Daple [K25811]
* Apcdd1l (117703271): protein APCDD1 [K25812]
* Apcdd1 (117719798): protein APCDD1 [K25812]
* Ccar2 (117704936): cell cycle and apoptosis regulator protein 2 [K25816]
* Lzts2 (117705475): leucine zipper putative tumor suppressor 2 [K26471]
* Mcc (117720196): colorectal mutant cancer protein [K26734]

The pathway described above: Wnt signaling pathway - Arvicanthis niloticus (African grass rat)
KEGG pathway anu04310
Class: Environmental Information Processing > Signal transduction
